Chromatin organisation > nucleosome remodeling > SWI/SNF chromatin remodeling complexes > plant-specific components > component DSSP-related
Glycine max, MapMan bin assignment (MapMan store resource 533)

Identifier: 12.4.1.3.3
Parent bin: Chromatin organisation > nucleosome remodeling > SWI/SNF chromatin remodeling complexes > plant-specific components

Genes assigned to this bin (5):
LOC100780128, LOC100810428, glyma.16g016500, LOC100800079, LOC100806232
